phaeogem Halopteris paniculata: S-adenosyl-L-methionine salvage I
Organism: Halopteris paniculata
3 reactions and 6 genes.

1. S-Adenosyl-L-homocysteine homocysteinylribohydrolase (ADENOSYLHOMOCYSTEINE-NUCLEOSIDASE-RXN)
   S-adenosyl-L-homocysteine + H2O → S-ribosyl-L-homocysteine + adenine  (cytosol)
   Genes: H_paniculata_contig31876_8585_1

2. 5-methyltetrahydropteroyltri-L-glutamate:L-homocysteine S-methyltransferase (HOMOCYSMET-RXN)
   5-methyltetrahydropteroyl tri-L-glutamate + L-homocysteine → tetrahydropteroyl tri-L-glutamate + L-methionine  (cytosol)
   Genes: (H_paniculata_contig7986_16005_1) or (H_paniculata_contig3900_10168_1 and H_paniculata_contig3900_10169_1 and H_paniculata_contig15147_3042_1)

3. ATP:L-methione S-adenosyltransferase (S-ADENMETSYN-RXN)
   ATP + L-methionine + H2O → S-adenosyl-L-methionine + phosphate + diphosphate  (cytosol)
   Genes: H_paniculata_contig14099_2501_1

Genes: H_paniculata_contig31876_8585_1, H_paniculata_contig7986_16005_1, H_paniculata_contig3900_10168_1, H_paniculata_contig3900_10169_1, H_paniculata_contig15147_3042_1, H_paniculata_contig14099_2501_1